L-lysine degradation via saccharopine pathway in Paenibacillus stellifer

Class: Amino-acid degradation. Proteins placed by automatic annotation (unreviewed entries).

Sub-pathway: glutaryl-CoA from L-lysine
Step 6 of 6: dihydrolipoyllysine-residue succinyltransferase (EC 2.3.1.61). Genes: PSTEL_02240 (A0A089LPT6)
  N(6)-[(R)-dihydrolipoyl]-L-lysyl-[protein] + succinyl-CoA = N(6)-[(R)-S(8)-succinyldihydrolipoyl]-L-lysyl-[protein] + CoA [RHEA:15213]
